RNA processing > RNA surveillance > mRNA deadenylation-dependent decay > mRNA deadenylation > CCR4-NOT complex > deadenylase component CAF1
Populus trichocarpa, MapMan bin assignment (PLAZA 5.0)

Identifier: 16.4.2.1.2.2
Parent bin: RNA processing > RNA surveillance > mRNA deadenylation-dependent decay > mRNA deadenylation > CCR4-NOT complex

Genes assigned to this bin (4):
- LOC18098097 (probable CCR4-associated factor 1 homolog 11)
- LOC18102215 (probable CCR4-associated factor 1 homolog 9)
- LOC7469961 (probable CCR4-associated factor 1 homolog 11)
- LOC7485296 (probable CCR4-associated factor 1 homolog 11)
